16bestgem Pylaiella littoralis: phosphopantothenate biosynthesis I
Organism: Pylaiella littoralis
4 reactions and 11 genes.

1. 5,10-Methylenetetrahydrofolate:3-methyl-2-oxobutanoate
   a 5,10-methylenetetrahydrofolate + 3-methyl-2-oxobutanoate + H2O <=> 2-dehydropantoate + a tetrahydrofolate  (cytosol)
   Genes: (P_littoralis_Contig125_5_1) or (P_littoralis_Contig52_65_1)

2. 2-dehydropantoate 2-reductase
   2-dehydropantoate + NADPH + H+ => NADP+ + (R)-pantoate  (cytosol)
   Genes: (P_littoralis_Contig541_20_1) or (P_littoralis_Contig652_27_3) or (P_littoralis_Contig975_20_6)

3. (R)-Pantoate:beta-alanine ligase (AMP-forming)
   β-alanine + (R)-pantoate + ATP => H+ + (R)-pantothenate + diphosphate + AMP  (cytosol)
   Genes: P_littoralis_Contig52_65_1

4. ATP:pantothenate 4'-phosphotransferase
   (R)-pantothenate + ATP => H+ + (R)-4'-phosphopantothenate + ADP  (cytosol)
   Genes: (P_littoralis_Contig197_60_1) or (P_littoralis_Contig403_15_2 and P_littoralis_Contig933_3_3 and P_littoralis_Contig403_17_1 and P_littoralis_Contig403_11_1) or (P_littoralis_Contig149_15_2)